A KEGG organism pathway
Organism: Amycolatopsis methanolica (Prokaryotes > Bacteria > Actinomycetota > Amycolatopsis)
Genes are placed on KEGG's reference pathway by orthology. The organism may not use every step.

Reactions:
Anthranilate => Anthraniloyl-CoA. ATP + Anthranilate + CoA <=> AMP + Diphosphate + Anthraniloyl-CoA (R00982, EC 6.2.1.32). Catalysed by 2-aminobenzoate-CoA ligase: acs (AMETH_3668).
Anthraniloyl-CoA => 2-Amino-5-oxocyclohex-1-enecarbonyl-CoA. Anthraniloyl-CoA + Oxygen + 2 NADH + 2 H+ <=> 2-Amino-5-oxocyclohex-1-enecarbonyl-CoA + H2O + 2 NAD+ (R03998, EC 1.14.13.40). Catalysed by anthraniloyl-CoA monooxygenase: AMETH_3667.
Anthraniloyl-CoA => 2-Amino-5-oxocyclohex-1-enecarbonyl-CoA. Anthraniloyl-CoA + Oxygen + 2 NADPH + 2 H+ <=> 2-Amino-5-oxocyclohex-1-enecarbonyl-CoA + H2O + 2 NADP+ (R03999, EC 1.14.13.40). Catalysed by anthraniloyl-CoA monooxygenase: AMETH_3667.
Benzoyl phosphate => Benzoate. Benzoyl phosphate + H2O <=> Benzoate + Orthophosphate (R01421, EC 3.6.1.7). Catalysed by acylphosphatase: acyP (AMETH_1578).
3,4-Dihydroxybenzoate => 4-Carboxy-2-hydroxymuconate semialdehyde. 3,4-Dihydroxybenzoate + Oxygen <=> 4-Carboxy-2-hydroxymuconate semialdehyde (R01632, EC 1.13.11.8). Catalysed by protocatechuate 4,5-dioxygenase, alpha chain: AMETH_2829; protocatechuate 4,5-dioxygenase, beta chain: mhpB (AMETH_2153), AMETH_2830.
Vanillate => 3,4-Dihydroxybenzoate. Vanillate + Tetrahydrofolate <=> 3,4-Dihydroxybenzoate + 5-Methyltetrahydrofolate (R10136, EC 2.1.1.341). Catalysed by vanillate/3-O-methylgallate O-demethylase: AMETH_2824.
4-Hydroxybenzaldehyde => 4-Hydroxybenzoate. 4-Hydroxybenzaldehyde + NAD+ + H2O <=> 4-Hydroxybenzoate + NADH + H+ (R01293, EC 1.2.1.28). Catalysed by benzaldehyde dehydrogenase (NAD): xylC (AMETH_4192).
4-Hydroxyphenylglyoxylate => 4-Hydroxybenzaldehyde. 4-Hydroxyphenylglyoxylate <=> 4-Hydroxybenzaldehyde + CO2 (R02672, EC 4.1.1.7). Catalysed by benzoylformate decarboxylase: mdlC (AMETH_3296).
alpha-Oxo-benzeneacetic acid => Benzaldehyde. alpha-Oxo-benzeneacetic acid <=> Benzaldehyde + CO2 (R01764, EC 4.1.1.7). Catalysed by benzoylformate decarboxylase: mdlC.
Benzaldehyde => Benzoate. Benzaldehyde + NAD+ + H2O <=> Benzoate + NADH + H+ (R01419, EC 1.2.1.28). Catalysed by benzaldehyde dehydrogenase (NAD): xylC.
Phenol => 4-Hydroxybenzoate. 4-Hydroxybenzoate <=> Phenol + CO2 (R01238, EC 4.1.1.61). Catalysed by vanillate/4-hydroxybenzoate decarboxylase subunit C: AMETH_5498; flavin prenyltransferase: padI (AMETH_5499); vanillate/4-hydroxybenzoate decarboxylase subunit D: AMETH_5497.
Crotonoyl-CoA => (S)-3-Hydroxybutanoyl-CoA. (S)-3-Hydroxybutanoyl-CoA <=> Crotonoyl-CoA + H2O (R03026, EC 4.2.1.17). Catalysed by enoyl-CoA hydratase: paaG (AMETH_0503), paaG (AMETH_5522).
Thiobenzamide => Thiobenzamide S-oxide. Thiobenzamide + Oxygen + NADPH + H+ <=> Thiobenzamide S-oxide + NADP+ + H2O (R07836, EC 1.14.13.-). Catalysed by monooxygenase: AMETH_2114.
Thiobenzamide S-oxide => Thiobenzamide S,S-dioxide. Thiobenzamide S-oxide + NADPH + H+ + Oxygen <=> Thiobenzamide S,S-dioxide + NADP+ + H2O (R07837, EC 1.14.13.-). Catalysed by monooxygenase: AMETH_2114.
Benzonitrile => Benzamide. Benzonitrile + H2O <=> Benzamide (R05596, EC 4.2.1.84). Catalysed by nitrile hydratase subunit alpha: AMETH_4607; nitrile hydratase subunit beta: AMETH_4608.
Benzamide => Benzoate. Benzamide + H2O <=> Benzoate + Ammonia (R05590, EC 3.5.1.4). Catalysed by amidase: AMETH_2562, amiE (AMETH_5897), gatA (AMETH_4609).
3-O-Methylgallate => 2-Pyrone-4,6-dicarboxylate. 3-O-Methylgallate + Oxygen <=> 2-Pyrone-4,6-dicarboxylate + Methanol (R04280, EC 1.13.11.8). Catalysed by protocatechuate 4,5-dioxygenase, alpha chain: AMETH_2829; protocatechuate 4,5-dioxygenase, beta chain: mhpB, AMETH_2830.
2-Pyrone-4,6-dicarboxylate => (1E)-4-Oxobut-1-ene-1,2,4-tricarboxylate. 2-Pyrone-4,6-dicarboxylate + H2O <=> (1E)-4-Oxobut-1-ene-1,2,4-tricarboxylate (R04277, EC 3.1.1.57). Catalysed by 2-pyrone-4,6-dicarboxylate lactonase: ligI (AMETH_3608), ligI (AMETH_1375).
3-O-Methylgallate => Gallate. 3-O-Methylgallate + Tetrahydrofolate <=> Gallate + 5-Methyltetrahydrofolate (R09271, EC 2.1.1.341). Catalysed by vanillate/3-O-methylgallate O-demethylase: AMETH_2824.
Gallate => (1E)-4-Oxobut-1-ene-1,2,4-tricarboxylate. Gallate + Oxygen <=> (1E)-4-Oxobut-1-ene-1,2,4-tricarboxylate (R09565, EC 1.13.11.8). Catalysed by protocatechuate 4,5-dioxygenase, alpha chain: AMETH_2829; protocatechuate 4,5-dioxygenase, beta chain: mhpB, AMETH_2830.
3-O-Methylgallate => 4-Carboxy-2-hydroxy-6-methoxy-6-oxohexa-2,4-dienoate. 3-O-Methylgallate + Oxygen <=> 4-Carboxy-2-hydroxy-6-methoxy-6-oxohexa-2,4-dienoate (R09272, EC 1.13.11.8). Catalysed by protocatechuate 4,5-dioxygenase, alpha chain: AMETH_2829; protocatechuate 4,5-dioxygenase, beta chain: mhpB, AMETH_2830.
o-Methoxyphenol => Catechol. o-Methoxyphenol + [Reduced NADPH---hemoprotein reductase] + Oxygen <=> Catechol + [Oxidized NADPH---hemoprotein reductase] + Formaldehyde + H2O (R12301, EC 1.14.14.-). Catalysed by aromatic O-demethylase, cytochrome P450 subunit: AMETH_3834; aromatic O-demethylase, reductase subunit: ascD (AMETH_3833).

Name of this pathway: Aminobenzoate degradation - Amycolatopsis methanolica
KEGG pathway amq00627
Class: Metabolism > Xenobiotics biodegradation and metabolism
